Heparin biosynthesis in Gorilla gorilla gorilla

Class: Glycan metabolism. Proteins placed by automatic annotation (unreviewed entries).

Member: heparosan-N-sulfate-glucuronate 5-epimerase (EC 5.1.3.17). Genes: GLCE (G3RKT8)
  [heparosan-N-sulfate](n) = [heparan-N-sulfate](n) [RHEA:20197]
Member: [heparan sulfate]-glucosamine N-sulfotransferase (EC 2.8.2.8). Genes: NDST1 (G3RCY9)
  alpha-D-glucosaminyl-[heparan sulfate](n) + 3'-phosphoadenylyl sulfate = N-sulfo-alpha-D-glucosaminyl-[heparan sulfate](n) + adenosine 3',5'-bisphosphate + 2 H(+) [RHEA:21980]
Other members. Genes: NDST4 (G3QDX6), NDST2 (G3QTP6), NDST3 (G3SKG0)
